Succinyl-CoA degradation in Bombus vosnesenskii

Class: Ketone metabolism. Proteins placed by automatic annotation (unreviewed entries).

Sub-pathway: acetoacetyl-CoA from succinyl-CoA
Step 1 of 1: 3-oxoacid CoA-transferase (EC 2.8.3.5). Genes: LOC117242594 (A0A6J3LMY0)
  a 3-oxo acid + succinyl-CoA = a 3-oxoacyl-CoA + succinate [RHEA:24564]
